CTP biosynthesis via de novo pathway in Methylomonas koyamae

Class: Pyrimidine metabolism. Proteins placed by automatic annotation (unreviewed entries).

Sub-pathway: UDP from UMP (UMPK route)
Step 1 of 1: UMP kinase (EC 2.7.4.22). Genes: pyrH (A1355_10380, A0A177ND81)
  UMP + ATP = UDP + ADP [RHEA:24400]

Sub-pathway: CTP from UDP
Step 2 of 2: CTP synthase (glutamine hydrolyzing) (EC 6.3.4.2). Genes: A1355_10660 (A0A177NBS7)
  UTP + L-glutamine + ATP + H2O = CTP + L-glutamate + ADP + phosphate + 2 H(+) [RHEA:26426]
Step 2 of 2: CTP synthase (glutamine hydrolyzing) (EC 6.3.4.2). Genes: pyrG (A1355_00675, A0A177N9H2)
  UTP + L-glutamine + ATP + H2O = CTP + L-glutamate + ADP + phosphate + 2 H(+) [RHEA:26426]
  UTP + NH4(+) + ATP = CTP + ADP + phosphate + 2 H(+) [RHEA:16597]
  L-glutamine + H2O = L-glutamate + NH4(+) [RHEA:15889]
